L-homocysteine biosynthesis in Pararhizobium polonicum

Class: Amino-acid biosynthesis. Proteins placed by automatic annotation (unreviewed entries).

Sub-pathway: L-homocysteine from S-adenosyl-L-homocysteine
Step 1 of 1: adenosylhomocysteinase (EC 3.13.2.1). Genes: ahcY (ADU59_20180, A0A1C7NX22)
  S-adenosyl-L-homocysteine + H2O = L-homocysteine + adenosine [RHEA:21708]
